# Xanthomonas hortorum pv. pelargonii 22-331

Carbohydrate-active enzymes of this genome, by CAZy family (locus or protein name [GenBank protein]).
Taxonomy ID: 453602
Lineage: cellular organisms; Bacteria; Pseudomonadati; Pseudomonadota; Gammaproteobacteria; Lysobacterales; Lysobacteraceae; Xanthomonas; Xanthomonas hortorum
Glycoside Hydrolases (GH) in 93 proteins; GlycosylTransferases (GT) in 50 proteins; Polysaccharide Lyases (PL) in 6 proteins; Carbohydrate Esterases (CE) in 8 proteins; Carbohydrate-Binding Modules (CBM) in 15 proteins

GH1 (1): NYS00_18955 [WOB21620.1]
GH2 (5): NYS00_15120 [WOB20950.1]; NYS00_05550 [WOB23165.1]; NYS00_04350 [WOB22951.1]; NYS00_21315 [WOB24331.1]; NYS00_06820 [WOB23392.1]
GH3 (6): NYS00_09885 [WOB23942.1]; NYS00_19665 [WOB21750.1]; NYS00_06810 [WOB23391.1]; NYS00_14955 (NagZ) [WOB20922.1]; NYS00_14330 [WOB20802.1]; NYS00_21255 [WOB22031.1]
GH4 (1): NYS00_06785 [WOB23387.1]
GH5 (5): NYS00_00150 [WOB22191.1]; NYS00_00140 [WOB24340.1]; NYS00_00155 [WOB22192.1]; NYS00_09900 [WOB23945.1]; NYS00_00145 [WOB22190.1]
GH5+CBM2 (1): NYS00_03805 [WOB22850.1]
GH5+CBM63 (1): NYS00_03740 [WOB22838.1]
GH6 (1): NYS00_06280 [WOB23295.1]
GH9 (1): NYS00_08025 [WOB23602.1]
GH10 (2): NYS00_21310 [WOB22042.1]; NYS00_21325 [WOB22044.1]
GH12 (2): NYS00_04545 [WOB22986.1]; NYS00_04550 [WOB24130.1]
GH13 (4): NYS00_00985 (TreS) [WOB22340.1]; NYS00_04645 [WOB23000.1]; NYS00_02475 (TreY) [WOB22615.1]; NYS00_00980 [WOB22339.1]
GH15 (2): NYS00_20655 [WOB21924.1]; NYS00_06160 [WOB23276.1]
GH16 (1): NYS00_15260 [WOB20974.1]
GH18 (1): NYS00_06830 [WOB23394.1]
GH20 (1): NYS00_06825 [WOB23393.1]
GH23 (3): NYS00_13160 [WOB20587.1]; NYS00_04405 [WOB22961.1]; NYS00_08400 [WOB23670.1]
GH23+CBM50 (1): NYS00_16410 [WOB21167.1]
GH28 (2): NYS00_08680 [WOB23723.1]; NYS00_04110 [WOB22906.1]
GH29 (1): NYS00_06835 [WOB23395.1]
GH29+CBMnc+CBM32 (1): NYS00_15125 [WOB24250.1]
GH30 (1): NYS00_15845 [WOB21076.1]
GH31 (1): NYS00_09785 [WOB23924.1]
GH33 (1): NYS00_06695 [WOB23372.1]
GH35 (4): NYS00_07930 [WOB23584.1]; NYS00_06770 [WOB23384.1]; NYS00_06800 [WOB23390.1]; NYS00_09780 [WOB23923.1]
GH37 (1): NYS00_03765 (TreA) [WOB22843.1]
GH39 (1): NYS00_20515 [WOB21898.1]
GH43 (3): NYS00_07970 [WOB23592.1]; NYS00_03760 [WOB22842.1]; NYS00_21345 [WOB22048.1]
GH43+CBM91 (2): NYS00_21250 [WOB22030.1]; NYS00_01055 [WOB22353.1]
GH53 (2): NYS00_15115 [WOB20949.1]; NYS00_03475 [WOB22791.1]
GH67 (1): NYS00_21235 [WOB22027.1]
GH73 (1): NYS00_10800 (FlgJ) [WOB20175.1]
GH74 (1): NYS00_09770 [WOB23921.1]
GH77 (1): NYS00_02470 (MalQ) [WOB22614.1]
GH84 (1): NYS00_19955 [WOB21800.1]
GH89 (1): NYS00_04355 [WOB22952.1]
GH92 (4): NYS00_04745 [WOB23019.1]; NYS00_21865 [WOB22139.1]; NYS00_06775 [WOB23385.1]; NYS00_15830 [WOB21073.1]
GH94 (1): NYS00_21090 [WOB24326.1]
GH95 (1): NYS00_09790 [WOB23925.1]
GH97 (1): NYS00_05545 [WOB23164.1]
GH103 (2): NYS00_21510 [WOB22072.1]; NYS00_04115 (MltB) [WOB22907.1]
GH113 (1): NYS00_17920 [WOB21435.1]
GH121 (1): NYS00_07965 [WOB23591.1]
GH125 (1): NYS00_06780 [WOB23386.1]
GH144 (1): NYS00_08990 [WOB23780.1]
GH146 (1): NYS00_07985 [WOB23595.1]
GH186 (1): NYS00_21450 [WOB22065.1]
GHnc (6): NYS00_19600 [WOB21738.1]; NYS00_22220 [WOB24430.1]; NYS00_02960 [WOB24109.1]; NYS00_02700 [WOB22655.1]; NYS00_16150 (MltG) [WOB21124.1]; NYS00_04120 [WOB22908.1]
GT1 (2): NYS00_07795 [WOB23561.1]; NYS00_19920 [WOB21793.1]
GT2 (11): NYS00_19855 [WOB21781.1]; NYS00_20685 [WOB21930.1]; NYS00_19290 [WOB21681.1]; NYS00_18835 [WOB21601.1]; NYS00_07785 [WOB23559.1]; NYS00_17930 [WOB21436.1]; NYS00_17940 [WOB21438.1]; NYS00_03835 (MdoH) [WOB22854.1]; NYS00_06945 [WOB23414.1]; NYS00_18245 [WOB21490.1]; NYS00_09390 [WOB23850.1]
GT2+GT2 (1): NYS00_10680 [WOB20152.1]
GT2+GTnc (1): NYS00_06595 [WOB23353.1]
GT4 (8): NYS00_09425 [WOB23857.1]; NYS00_04755 [WOB23021.1]; NYS00_18285 [WOB21497.1]; NYS00_09420 [WOB23856.1]; NYS00_07730 [WOB23550.1]; NYS00_18305 [WOB21501.1]; NYS00_18945 [WOB21619.1]; NYS00_16540 [WOB24271.1]
GT5 (1): NYS00_02455 (GlgA) [WOB22611.1]
GT9 (1): NYS00_16370 [WOB21160.1]
GT19 (1): NYS00_14540 (LpxB) [WOB24244.1]
GT20 (1): NYS00_06155 (OtsA) [WOB23275.1]
GT25 (1): NYS00_01315 [WOB22404.1]
GT26 (1): NYS00_07755 [WOB23555.1]
GT28 (1): NYS00_17705 (MurG) [WOB24282.1]
GT30 (1): NYS00_04770 (WaaA) [WOB23024.1]
GT32 (1): NYS00_08050 [WOB23607.1]
GT41 (1): NYS00_17010 [WOB21267.1]
GT51 (4): NYS00_06600 (MrcB) [WOB23354.1]; NYS00_05170 [WOB23100.1]; NYS00_06940 (MtgA) [WOB23413.1]; NYS00_16050 (PbpC) [WOB24265.1]
GT70 (1): NYS00_07745 [WOB23553.1]
GT84+GH189+GH94 (1): NYS00_00230 [WOB24083.1]
GT94 (1): NYS00_07735 [WOB23551.1]
GT119 (2): NYS00_17710 (FtsW) [WOB21397.1]; NYS00_04090 (RodA) [WOB22903.1]
GT121 (2): NYS00_19295 [WOB21682.1]; NYS00_04760 [WOB23022.1]
GT138 (1): NYS00_21870 [WOB22140.1]
GT140 (1): NYS00_10690 (fragment) [WOB20154.1]
GTnc (3): NYS00_11220 [WOB20246.1]; NYS00_17970 [WOB21443.1]; NYS00_04485 [WOB22974.1]
PL1 (3): NYS00_07190 [WOB23459.1]; NYS00_18105 [WOB21466.1]; NYS00_08695 [WOB23725.1]
PL3 (1): NYS00_02850 [WOB24107.1]
PL4 (1): NYS00_04555 [WOB22987.1]
PL10 (1): NYS00_00800 (PelA) [WOB22306.1]
CE4 (1): NYS00_01760 (PuuE) [WOB22487.1]
CE8 (1): NYS00_00795 [WOB22305.1]
CE9 (1): NYS00_04385 (NagA) [WOB22957.1]
CE11 (1): NYS00_17675 (LpxC) [WOB21391.1]
CE12 (2): NYS00_01080 [WOB22358.1]; NYS00_01020 [WOB22346.1]
CE20 (2): NYS00_09775 [WOB23922.1]; NYS00_21240 [WOB22028.1]
CBM48+GH13 (5): NYS00_02485 (GlgX) [WOB22617.1]; NYS00_02465 (TreZ) [WOB22613.1]; NYS00_02460 [WOB22612.1]; NYS00_05975 (GlgX) [WOB23241.1]; NYS00_00990 (GlgB) [WOB24092.1]
CBM50 (3): NYS00_19320 [WOB21687.1]; NYS00_09565 [WOB23885.1]; NYS00_19525 [WOB21726.1]